# Erf
Organism: Mus musculus (translated from human by orthology)
Identifier: P70459
Protein name: ETS domain-containing transcription factor ERF

Regulation collected from pathway and interaction resources:
Phosphorylation at Ser161 by Mapk1 [HPRD, KEA, PhosphoNetworks, PhosphoSite, SIGNOR, phosphoELM; PMID 10330152, 18669648]
Phosphorylation at Ser246 by Mapk1 [HPRD, KEA, PhosphoNetworks, PhosphoSite, SIGNOR, phosphoELM; PMID 10330152, 14729966]
Phosphorylation at Ser251 by Mapk1 [HPRD, KEA, PhosphoNetworks, PhosphoSite, SIGNOR, phosphoELM; PMID 10330152, 14729966]
Phosphorylation at Thr529 by Mapk1 [HPRD, KEA, PhosphoNetworks, PhosphoSite, SIGNOR, dbPTM, phosphoELM; PMID 10330152, 18212344, 18669648, 19664994, 14729966, 16964243, 7588608, 19690332]